Organism: Flavobacterium hercynium. Proteins placed by automatic annotation (unreviewed entries).

Member: dTDP-4-dehydrorhamnose 3,5-epimerase (EC 5.1.3.13). Genes: B0A66_10570 (A0A226HEA8)
  dTDP-4-dehydro-6-deoxy-alpha-D-glucose = dTDP-4-dehydro-beta-L-rhamnose [RHEA:16969]
Member: dTDP-4-dehydrorhamnose reductase (EC 1.1.1.133). Genes: B0A66_10575 (A0A226HCY8)
  dTDP-beta-L-rhamnose + NADP(+) = dTDP-4-dehydro-beta-L-rhamnose + NADPH + H(+) [RHEA:21796]

Pathway: dTDP-L-rhamnose biosynthesis (carbohydrate biosynthesis) in Flavobacterium hercynium.
